Pentose phosphate pathway in Pelosinus fermentans JBW45

Genome GCF_000271665.2 (Negativicutes); 7 of 8 orthologous groups present.

- Zwf, Glucose-6-phosphate dehydrogenase (COG0364; EC 1.1.1.49): JBW_RS17310 (WP_007956035.1, 505 aa)
  D-glucose 6-phosphate + NADP(+) = 6-phospho-D-glucono-1,5-lactone + NADPH + H(+)
- Pgl, 6-phosphogluconolactonase (COG0363; EC 3.1.1.31): JBW_RS05700 (WP_007957200.1, 250 aa), JBW_RS17305 (WP_007956033.1, 243 aa)
  6-phospho-D-glucono-1,5-lactone + H2O = 6-phospho-D-gluconate + H(+)
- Gnd, 6-phosphogluconate dehydrogenase (COG0362; EC 1.1.1.44): JBW_RS00225 (WP_007953722.1, 469 aa)
  6-phospho-D-gluconate + NADP(+) = D-ribulose 5-phosphate + CO2 + NADPH
- Rpe, Ribulose-5-phosphate 3-epimerase (COG0036; EC 5.1.3.1): JBW_RS10400 (WP_007953020.1, 215 aa), JBW_RS16495 (WP_007958439.1, 222 aa)
  D-ribulose 5-phosphate = D-xylulose 5-phosphate
- RpiB, Ribose 5-phosphate isomerase B (COG0698; EC 5.3.1.6): JBW_RS01270 (WP_007961254.1, 212 aa), JBW_RS02695 (WP_007958815.1, 145 aa), JBW_RS04885 (WP_007960803.1, 150 aa), JBW_RS16485 (WP_007958437.1, 152 aa)
  aldehydo-D-ribose 5-phosphate = D-ribulose 5-phosphate
- TktA, Transketolase (COG0021; EC 2.2.1.1): JBW_RS12935 (WP_007952443.1, 665 aa), JBW_RS13875 (WP_007953853.1, 671 aa)
  D-sedoheptulose 7-phosphate + D-glyceraldehyde 3-phosphate = aldehydo-D-ribose 5-phosphate + D-xylulose 5-phosphate
- TalB, Transaldolase (COG0176; EC 2.2.1.2): JBW_RS04880 (WP_007960805.1, 226 aa), JBW_RS04900 (WP_007960795.1, 215 aa), JBW_RS06880 (WP_007956772.1, 225 aa), JBW_RS15300 (WP_007954507.1, 225 aa)
  D-sedoheptulose 7-phosphate + D-glyceraldehyde 3-phosphate = D-erythrose 4-phosphate + beta-D-fructose 6-phosphate
Not found in this genome: RpiA (COG0120)
